Lipid IV(A) biosynthesis in Desulfobulbus propionicus DSM 2032

Class: Glycolipid biosynthesis. Proteins placed by automatic annotation (unreviewed entries).

Sub-pathway: lipid IV(A) from (3R)-3-hydroxytetradecanoyl-[acyl-carrier-protein] and UDP-N-acetyl-alpha-D-glucosamine
Step 1 of 6: acyl-[acyl-carrier-protein]--UDP-N-acetylglucosamine O-acyltransferase (EC 2.3.1.129). Genes: lpxA (Despr_1313, A0A7U3YLA1)
  a (3R)-hydroxyacyl-[ACP] + UDP-N-acetyl-alpha-D-glucosamine = a UDP-3-O-[(3R)-3-hydroxyacyl]-N-acetyl-alpha-D-glucosamine + holo-[ACP] [RHEA:67812]
Step 2 of 6: UDP-3-O-acyl-N-acetylglucosamine deacetylase (EC 3.5.1.108). Genes: lpxC (Despr_1585, A0A7U4DP65)
  a UDP-3-O-[(3R)-3-hydroxyacyl]-N-acetyl-alpha-D-glucosamine + H2O = a UDP-3-O-[(3R)-3-hydroxyacyl]-alpha-D-glucosamine + acetate [RHEA:67816]
Step 6 of 6: tetraacyldisaccharide 4'-kinase (EC 2.7.1.130). Genes: lpxK (Despr_1584, A0A7U3YLS4)
  a lipid A disaccharide + ATP = a lipid IVA + ADP + H(+) [RHEA:67840]
